EMBL GEMs Halanaerobium congolense WG6: Fatty acid activation
Organism: Halanaerobium congolense WG6
3 reactions and 1 gene.
The model file names no subsystems; reactions are grouped by the subsystem or pathway that their identifiers have in BiGG, VMH, KEGG or MetaCyc, so a group may be only a fragment of its pathway.

1. Fatty acid  CoA ligase  hexadecanoate (FACOAL160), EC 6.2.1.3
   ATP + Coenzyme A + Hexadecanoate (n-C16:0) => AMP + Palmitoyl-CoA (n-C16:0CoA) + Diphosphate  (cytosol)
   Genes: WP_073157797.1

2. Fatty acid  CoA ligase  hexadecenoate (FACOAL161)
   ATP + Coenzyme A + Hexadecenoate (n-C16:1) => AMP + Hexadecenoyl-CoA (n-C16:1CoA) + Diphosphate  (cytosol)
   Genes: WP_073157797.1

3. Fatty acid  CoA ligase  octadecenoate (FACOAL181)
   ATP + Coenzyme A + Octadecenoate (n-C18:1) => AMP + Octadecenoyl-CoA (n-C18:1CoA) + Diphosphate  (cytosol)
   Genes: WP_073157797.1